Organism: Zoysia pacifica
Source: PlantRegMap
Method: promoter motif matches that lie in conserved elements or pass the FunTFBS conservation filter

Targets with a functional binding site (FunTFBS) (32):
Zpz_sc00012.1.g00290.1.am.mk, Zpz_sc00021.1.g00040.1.am.mk, Zpz_sc00027.1.g00800.1.sm.mk, Zpz_sc00033.1.g00650.1.sm.mkhc, Zpz_sc00046.1.g00330.1.am.mk, Zpz_sc00084.1.g00620.1.sm.mk, Zpz_sc00088.1.g00590.1.am.mk, Zpz_sc00158.1.g00620.1.sm.mkhc, Zpz_sc00182.1.g00080.1.sm.mk, Zpz_sc00257.1.g00140.1.am.mk, Zpz_sc00313.1.g00250.1.sm.mkhc, Zpz_sc00418.1.g00390.1.sm.mkhc, Zpz_sc00499.1.g00240.1.sm.mkhc, Zpz_sc00511.1.g00060.1.am.mk, Zpz_sc00565.1.g00210.1.am.mk, Zpz_sc00653.1.g00170.1.sm.mk, Zpz_sc00770.1.g00100.1.sm.mk, Zpz_sc00795.1.g00040.1.am.mk, Zpz_sc00858.1.g00040.1.am.mk, Zpz_sc00899.1.g00150.1.sm.mkhc, Zpz_sc00900.1.g00240.1.sm.mk, Zpz_sc00900.1.g00280.1.am.mkhc, Zpz_sc01114.1.g00030.1.am.mk, Zpz_sc01310.1.g00030.1.sm.mkhc, Zpz_sc01583.1.g00030.1.am.mk,
Zpz_sc01662.1.g00080.1.am.mkhc, Zpz_sc01749.1.g00010.1.am.mk, Zpz_sc02042.1.g00080.1.am.mk, Zpz_sc02099.1.g00090.1.am.mk, Zpz_sc03046.1.g00070.1.sm.mkhc, Zpz_sc03217.1.g00060.1.am.mk, Zpz_sc04068.1.g00040.1.sm.mkhc

Targets with a motif in a conserved element (174):
Zpz_sc00483.1.g00330.1.am.mkhc, Zpz_sc02865.1.g00060.1.am.mk, Zpz_sc03624.1.g00040.1.sm.mkhc, Zpz_sc00982.1.g00150.1.sm.mkhc, Zpz_sc00004.1.g01140.1.sm.mk, Zpz_sc00235.1.g00310.1.am.mk, Zpz_sc00029.1.g00300.1.sm.mkhc, Zpz_sc02243.1.g00010.1.sm.mk, Zpz_sc00550.1.g00370.1.sm.mk, Zpz_sc01578.1.g00120.1.sm.mkhc, Zpz_sc00507.1.g00090.1.am.mk, Zpz_sc00006.1.g00500.1.am.mk, Zpz_sc00560.1.g00280.1.sm.mkhc, Zpz_sc00029.1.g00730.1.sm.mkhc, Zpz_sc01612.1.g00070.1.sm.mk, Zpz_sc00314.1.g00260.1.sm.mk, Zpz_sc00058.1.g00900.1.sm.mk, Zpz_sc02681.1.g00040.1.am.mk, Zpz_sc00518.1.g00160.1.sm.mkhc, Zpz_sc00145.1.g00270.1.sm.mkhc, Zpz_sc02015.1.g00070.1.am.mk, Zpz_sc04368.1.g00010.1.am.mk, Zpz_sc00089.1.g00100.1.sm.mk, Zpz_sc00142.1.g00680.1.am.mk, Zpz_sc00850.1.g00030.1.sm.mk,
Zpz_sc01885.1.g00050.1.sm.mkhc, Zpz_sc00699.1.g00350.1.sm.mk, Zpz_sc00771.1.g00160.1.sm.mk, Zpz_sc00164.1.g00120.1.am.mkhc, Zpz_sc00003.1.g01090.1.am.mk, Zpz_sc04200.1.g00050.1.am.mk, Zpz_sc00110.1.g00010.1.sm.mk, Zpz_sc00159.1.g00100.1.sm.mk, Zpz_sc00901.1.g00020.1.es.mkhc, Zpz_sc00301.1.g00240.1.sm.mkhc, Zpz_sc01092.1.g00130.1.sm.mk, Zpz_sc00058.1.g00120.1.sm.mkhc, Zpz_sc01078.1.g00040.1.es.mkhc, Zpz_sc00743.1.g00020.1.am.mk, Zpz_sc00397.1.g00210.1.sm.mkhc, Zpz_sc02364.1.g00100.1.am.mk, Zpz_sc01125.1.g00120.1.am.mkhc, Zpz_sc00031.1.g01220.1.am.mkhc, Zpz_sc00104.1.g00310.1.sm.mkhc, Zpz_sc04728.1.g00020.1.sm.mkhc, Zpz_sc00385.1.g00240.1.sm.mkhc, Zpz_sc02159.1.g00020.1.sm.mk, Zpz_sc01007.1.g00100.1.am.mk, Zpz_sc01068.1.g00150.1.sm.mk, Zpz_sc01229.1.g00020.1.sm.mkhc,
Zpz_sc01047.1.g00060.1.sm.mkhc, Zpz_sc00654.1.g00220.1.am.mk, Zpz_sc00016.1.g01290.1.sm.mkhc, Zpz_sc02228.1.g00060.1.sm.mkhc, Zpz_sc00148.1.g00640.1.am.mk, Zpz_sc00168.1.g00020.1.sm.mk, Zpz_sc01970.1.g00080.1.sm.mk, Zpz_sc00110.1.g00020.1.sm.mkhc, Zpz_sc01419.1.g00120.1.sm.mkhc, Zpz_sc00109.1.g00200.1.am.mk, Zpz_sc01245.1.g00230.1.sm.mkhc, Zpz_sc00472.1.g00250.1.sm.mk, Zpz_sc00029.1.g00290.1.sm.mk, Zpz_sc03423.1.g00060.1.sm.mk, Zpz_sc00243.1.g00140.1.am.mk, Zpz_sc03213.1.g00020.1.am.mk, Zpz_sc01375.1.g00030.1.sm.mkhc, Zpz_sc00081.1.g00210.1.am.mk, Zpz_sc00168.1.g00110.1.es.mkhc, Zpz_sc01251.1.g00150.1.am.mkhc, Zpz_sc00831.1.g00150.1.sm.mk, Zpz_sc02082.1.g00080.1.am.mk, Zpz_sc00301.1.g00230.1.am.mk, Zpz_sc00350.1.g00030.1.am.mk, Zpz_sc01482.1.g00090.1.sm.mk,
Zpz_sc00220.1.g00200.1.sm.mk, Zpz_sc01172.1.g00050.1.am.mk, Zpz_sc00150.1.g00080.1.am.mk, Zpz_sc00168.1.g00210.1.am.mk, Zpz_sc00796.1.g00210.1.am.mk, Zpz_sc02279.1.g00050.1.sm.mk, Zpz_sc00347.1.g00090.1.am.mk, Zpz_sc00109.1.g00220.1.am.mkhc, Zpz_sc00002.1.g01440.1.am.mk, Zpz_sc02054.1.g00050.1.sm.mk, Zpz_sc00850.1.g00040.1.sm.mk, Zpz_sc00259.1.g00400.1.am.mk, Zpz_sc01548.1.g00170.1.am.mk, Zpz_sc00004.1.g01130.1.sm.mkhc, Zpz_sc03536.1.g00040.1.sm.mk, Zpz_sc02982.1.g00020.1.sm.mkhc, Zpz_sc00075.1.g00070.1.sm.mk, Zpz_sc02033.1.g00040.1.am.mkhc, Zpz_sc01694.1.g00120.1.am.mk, Zpz_sc01299.1.g00170.1.sm.mk, Zpz_sc01946.1.g00010.1.sm.mk, Zpz_sc01438.1.g00130.1.am.mk, Zpz_sc04367.1.g00020.1.es.mkhc, Zpz_sc03136.1.g00050.1.sm.mkhc, Zpz_sc00024.1.g00290.1.sm.mk,
Zpz_sc00527.1.g00110.1.am.mk, Zpz_sc02374.1.g00070.1.am.mk, Zpz_sc00224.1.g00010.1.am.mk, Zpz_sc00055.1.g00630.1.am.mk, Zpz_sc00301.1.g00420.1.am.mk, Zpz_sc02421.1.g00150.1.am.mkhc, Zpz_sc02415.1.g00020.1.sm.mkhc, Zpz_sc00001.1.g02910.1.am.mk, Zpz_sc00055.1.g00350.1.sm.mkhc, Zpz_sc00663.1.g00120.1.sm.mkhc, Zpz_sc00150.1.g00490.1.es.mkhc, Zpz_sc00985.1.g00030.1.am.mk, Zpz_sc00301.1.g00430.1.am.mkhc, Zpz_sc00999.1.g00210.1.sm.mkhc, Zpz_sc04718.1.g00050.1.am.mk, Zpz_sc01610.1.g00270.1.sm.mkhc, Zpz_sc00727.1.g00140.1.am.mk, Zpz_sc01198.1.g00150.1.am.mk, Zpz_sc01649.1.g00100.1.sm.mkhc, Zpz_sc00419.1.g00230.1.sm.mkhc, Zpz_sc01662.1.g00190.1.sm.mk, Zpz_sc02054.1.g00060.1.am.mk, Zpz_sc00349.1.g00120.1.am.mk, Zpz_sc02643.1.g00080.1.sm.mk, Zpz_sc00132.1.g00530.1.sm.mk,
Zpz_sc00104.1.g00700.1.sm.mkhc, Zpz_sc00004.1.g01680.1.sm.mkhc, Zpz_sc02935.1.g00010.1.am.mk, Zpz_sc00122.1.g00140.1.am.mk, Zpz_sc00134.1.g00530.1.am.mkhc, Zpz_sc01387.1.g00170.1.sm.mk, Zpz_sc00706.1.g00080.1.sm.mkhc, Zpz_sc00187.1.g00090.1.sm.mkhc, Zpz_sc02524.1.g00050.1.am.mk, Zpz_sc03228.1.g00040.1.am.mk, Zpz_sc00001.1.g02020.1.am.mkhc, Zpz_sc02443.1.g00080.1.am.mk, Zpz_sc04059.1.g00010.1.am.mkhc, Zpz_sc00110.1.g00610.1.am.mkhc, Zpz_sc00471.1.g00100.1.am.mk, Zpz_sc00259.1.g00390.1.sm.mkhc, Zpz_sc00026.1.g00270.1.sm.mk, Zpz_sc03107.1.g00020.1.am.mk, Zpz_sc02634.1.g00040.1.am.mk, Zpz_sc02364.1.g00110.1.am.mk, Zpz_sc02354.1.g00030.1.sm.mk, Zpz_sc00148.1.g00630.1.sm.mkhc, Zpz_sc02713.1.g00090.1.am.mk, Zpz_sc00009.1.g00010.1.am.mk, Zpz_sc03183.1.g00050.1.sm.mk,
Zpz_sc02522.1.g00050.1.es.mkhc, Zpz_sc02197.1.g00070.1.es.mkhc, Zpz_sc03389.1.g00070.1.sm.mk, Zpz_sc00363.1.g00040.1.am.mkhc, Zpz_sc03507.1.g00060.1.am.mk, Zpz_sc00800.1.g00300.1.am.mk, Zpz_sc00550.1.g00380.1.am.mkhc, Zpz_sc01334.1.g00010.1.am.mk, Zpz_sc01347.1.g00030.1.am.mk, Zpz_sc00700.1.g00150.1.am.mk, Zpz_sc01066.1.g00230.1.am.mkhc, Zpz_sc00004.1.g01150.1.am.mk, Zpz_sc00232.1.g00050.1.sm.mkhc, Zpz_sc00574.1.g00040.1.am.mk, Zpz_sc01610.1.g00050.1.am.mk, Zpz_sc00232.1.g00130.1.am.mk, Zpz_sc04393.1.g00040.1.am.mk, Zpz_sc02097.1.g00070.1.am.mk, Zpz_sc01081.1.g00080.1.sm.mk, Zpz_sc02273.1.g00010.1.sm.mkhc, Zpz_sc01446.1.g00120.1.sm.mk, Zpz_sc02243.1.g00140.1.sm.mkhc, Zpz_sc02249.1.g00060.1.sm.mkhc, Zpz_sc00818.1.g00160.1.am.mk

Regulon: Zpz_sc00266.1.g00100.1.sm.mkhc targets
